MapMan bin: Vesicle trafficking > endocytic trafficking > ESCRT-mediated sorting > ESCRT-I complex > component VPS28
Species: Populus trichocarpa
Database: MapMan bin assignment (PLAZA 5.0)
Identifier: 22.4.1.1.2
Parent bin: Vesicle trafficking > endocytic trafficking > ESCRT-mediated sorting > ESCRT-I complex

Genes assigned to this bin (2):
- LOC7494341 (vacuolar protein sorting-associated protein 28 homolog 1)
- LOC7495265 (vacuolar protein sorting-associated protein 28 homolog 1)
